One subsystem of 595468.4 (emmamglass/ProbioticsAndWomensHealth), a genome-scale metabolic model of Gleimia hominis: 4 reactions and 9 genes.
The model file names no subsystems; reactions are grouped by the subsystem or pathway that their identifiers have in BiGG, VMH, KEGG or MetaCyc, so a group may be only a fragment of its pathway.
Gene identifiers with a prefix, such as tsc:TSC_c19250, appear to be sequence matches in KEGG and can belong to other species.

reaction | equation | compartment | EC | gene rule | PMID
R06099 | LacCer + H2O <-> alpha-D-Galactose + Glucocerebroside | cytosol | 3.2.1.23 | tsc:TSC_c19250 or ttm:Tthe_1930 or lyd:D7I47_04945 or soo:FBF35_08560 | -
Digalactosylceramide galactohydrolase | Digalactosylceramide + H2O <-> Cerebroside + beta D-Galactose | cytosol | 3.2.1.22 | bsau:DWV08_01045 or gma:AciX8_3580 or arca:HC352_02695 | -
Acylneuraminyl hydrolase | 5-acetamido-3,5-dideoxy-D-glycero-beta-D-galacto-non-2-ulopyranosonate + Cerebroside <-> GM4 + H2O | cytosol | 3.2.1.18 | tpyo:X956_03635 | -
Sulfatide sulfohydrolase | Sulfatide + H2O <-> Sulfate + H+ + Cerebroside | cytosol | 3.1.6.1, 3.1.6.8 | vir:X953_15095 | -

Genes: tsc:TSC_c19250, ttm:Tthe_1930, lyd:D7I47_04945, soo:FBF35_08560, bsau:DWV08_01045, gma:AciX8_3580, arca:HC352_02695, tpyo:X956_03635, vir:X953_15095

Subsystem: Sphingolipid metabolism